# Phytohormone action > gibberellin > biosynthesis > ent-kaurenoic acid oxidase

Organism: Ceratophyllum demersum
Source: MapMan bin assignment (PLAZA 5.0)

Genes assigned to this bin (1):
- CDE07G0863

Identifier: 11.6.1.4
Parent bin: Phytohormone action > gibberellin > biosynthesis
